Organism: Rattus norvegicus (translated from human by orthology)
Evidence: text mining, prediction, high-throughput screens or automatic expansion of pathway diagrams; not curated as such by hand

Text-mined or predicted regulation:
1. Tlx2 induces transcription of [this gene product] [ExTRI; PMID 16306395]
2. Transcription factors without a cited paper, each regulates transcription of [this gene product]: A0A8I5ZMQ8, E2f4, Egr1, Foxa1, Foxp1, Hnf4a [PAZAR, DoRothEA confidence D]; Bmal1, Clock, Zzz3 [ReMap, DoRothEA confidence D]

Target: A0A8I6A8U6
Identifier: A0A8I6A8U6